Prephenate biosynthesis in Abditibacterium utsteinense

Class: Metabolic intermediate biosynthesis. Proteins placed by automatic annotation (unreviewed entries).

Sub-pathway: prephenate from chorismate
Step 1 of 1: chorismate mutase (EC 5.4.99.5); prephenate dehydratase (EC 4.2.1.51). Genes: B1R32_102125 (A0A2S8SWE5)
  chorismate = prephenate [RHEA:13897]
  prephenate + H(+) = 3-phenylpyruvate + CO2 + H2O [RHEA:21648]
